MapMan bin: Solute transport > channels > non-specific cation channel (PQL1)
Species: Zea mays
Database: MapMan bin assignment (MapMan store resource 537)
Identifier: 24.3.18
Parent bin: Solute transport > channels

Genes assigned to this bin (2):
- LOC100273653 (PQ loop repeat family protein)
- LOC100304285 (PQ-loop repeat family protein / transmembrane family protein)
